Glycolysis in Sinomonas atrocyanea

Class: Carbohydrate degradation. Proteins placed by automatic annotation (unreviewed entries).

Sub-pathway: D-glyceraldehyde 3-phosphate and glycerone phosphate from D-glucose
Step 2 of 4: glucose-6-phosphate isomerase (EC 5.3.1.9). Genes: pgi (SA2016_1968, A0A127A179)
  alpha-D-glucose 6-phosphate = beta-D-fructose 6-phosphate [RHEA:11816]
Step 3 of 4: 6-phosphofructokinase (EC 2.7.1.11). Genes: pfkA (SA2016_3056, A0A127A494), pfkA (SA2016_3848, A0A127A7A6)
  beta-D-fructose 6-phosphate + ATP = beta-D-fructose 1,6-bisphosphate + ADP + H(+) [RHEA:16109]
Step 4 of 4: fructose-bisphosphate aldolase (EC 4.1.2.13). Genes: SA2016_0455 (A0A126ZX80)
  beta-D-fructose 1,6-bisphosphate = D-glyceraldehyde 3-phosphate + dihydroxyacetone phosphate [RHEA:14729]

Sub-pathway: D-glyceraldehyde 3-phosphate from glycerone phosphate
Step 1 of 1: triose-phosphate isomerase (EC 5.3.1.1). Genes: tpiA (SA2016_1963, A0A127A0I4), SA2016_3410 (A0A127A594)
  D-glyceraldehyde 3-phosphate = dihydroxyacetone phosphate [RHEA:18585]

Sub-pathway: pyruvate from D-glyceraldehyde 3-phosphate
Step 2 of 5: phosphoglycerate kinase (EC 2.7.2.3). Genes: pgk (SA2016_1962, A0A127A1Z0)
  (2R)-3-phosphoglycerate + ATP = (2R)-3-phospho-glyceroyl phosphate + ADP [RHEA:14801]
Step 3 of 5: phosphoglycerate mutase (2,3-diphosphoglycerate-dependent) (EC 5.4.2.11); phosphoglycerate mutase (2,3-diphosphoglycerate-independent) (EC 5.4.2.12). Genes: gpmA (SA2016_0773, A0A126ZWJ1)
  (2R)-2-phosphoglycerate = (2R)-3-phosphoglycerate [RHEA:15901]
Step 4 of 5: phosphopyruvate hydratase (EC 4.2.1.11). Genes: eno (SA2016_1395, A0A127A0A8)
  (2R)-2-phosphoglycerate = phosphoenolpyruvate + H2O [RHEA:10164]
Step 5 of 5: pyruvate kinase (EC 2.7.1.40). Genes: SA2016_1930 (A0A126ZZS3)
  pyruvate + ATP = phosphoenolpyruvate + ADP + H(+) [RHEA:18157]
